L-histidine biosynthesis in Methanobacterium subterraneum

Class: Amino-acid biosynthesis. Proteins placed by automatic annotation (unreviewed entries).

Sub-pathway: L-histidine from 5-phospho-alpha-D-ribose 1-diphosphate
Step 1 of 9: ATP phosphoribosyltransferase (EC 2.4.2.17). Genes: BK009_02145 (A0A2H4VNA2), hisG (BK009_10035, A0A2H4VSA3)
  1-(5-phospho-beta-D-ribosyl)-ATP + diphosphate = 5-phospho-alpha-D-ribose 1-diphosphate + ATP [RHEA:18473]
Step 2 of 9: phosphoribosyl-ATP diphosphatase (EC 3.6.1.31). Genes: hisE (BK009_07705, A0A2H4VR51)
  1-(5-phospho-beta-D-ribosyl)-ATP + H2O = 1-(5-phospho-beta-D-ribosyl)-5'-AMP + diphosphate + H(+) [RHEA:22828]
Step 3 of 9: phosphoribosyl-AMP cyclohydrolase (EC 3.5.4.19). Genes: hisI (BK009_05820, A0A2H4VTW4)
  1-(5-phospho-beta-D-ribosyl)-5'-AMP + H2O = 1-(5-phospho-beta-D-ribosyl)-5-[(5-phospho-beta-D-ribosylamino)methylideneamino]imidazole-4-carboxamide [RHEA:20049]
Step 4 of 9: 1-(5-phosphoribosyl)-5-[(5-phosphoribosylamino)methylideneamino]imidazole-4-carboxamide isomerase (EC 5.3.1.16). Genes: hisA (BK009_01645, A0A2H4VN13)
  1-(5-phospho-beta-D-ribosyl)-5-[(5-phospho-beta-D-ribosylamino)methylideneamino]imidazole-4-carboxamide = 5-[(5-phospho-1-deoxy-D-ribulos-1-ylimino)methylamino]-1-(5-phospho-beta-D-ribosyl)imidazole-4-carboxamide [RHEA:15469]
Step 5 of 9: imidazole glycerol-phosphate synthase (EC 4.3.2.10). Genes: hisF (BK009_09275, A0A2H4VRZ9), hisF (BK009_10005, A0A2H4VTZ6)
  5-[(5-phospho-1-deoxy-D-ribulos-1-ylimino)methylamino]-1-(5-phospho-beta-D-ribosyl)imidazole-4-carboxamide + L-glutamine = D-erythro-1-(imidazol-4-yl)glycerol 3-phosphate + 5-amino-1-(5-phospho-beta-D-ribosyl)imidazole-4-carboxamide + L-glutamate + H(+) [RHEA:24793]
Step 5 of 9: imidazole glycerol-phosphate synthase (EC 4.3.2.10); glutaminase (EC 3.5.1.2). Genes: hisH (BK009_10150, A0A2H4VSB8)
  5-[(5-phospho-1-deoxy-D-ribulos-1-ylimino)methylamino]-1-(5-phospho-beta-D-ribosyl)imidazole-4-carboxamide + L-glutamine = D-erythro-1-(imidazol-4-yl)glycerol 3-phosphate + 5-amino-1-(5-phospho-beta-D-ribosyl)imidazole-4-carboxamide + L-glutamate + H(+) [RHEA:24793]
  L-glutamine + H2O = L-glutamate + NH4(+) [RHEA:15889]
Step 6 of 9: imidazoleglycerol-phosphate dehydratase (EC 4.2.1.19). Genes: hisB (BK009_09745, A0A2H4VS55)
  D-erythro-1-(imidazol-4-yl)glycerol 3-phosphate = 3-(imidazol-4-yl)-2-oxopropyl phosphate + H2O [RHEA:11040]
Step 7 of 9: histidinol-phosphate transaminase (EC 2.6.1.9). Genes: hisC (BK009_00030, A0A2H4VMA3)
  L-histidinol phosphate + 2-oxoglutarate = 3-(imidazol-4-yl)-2-oxopropyl phosphate + L-glutamate [RHEA:23744]
Step 9 of 9: histidinol dehydrogenase (EC 1.1.1.23). Genes: hisD (BK009_02885, A0A2H4VNN7)
  L-histidinol + 2 NAD(+) + H2O = L-histidine + 2 NADH + 3 H(+) [RHEA:20641]
